cdh-1
Organism: Caenorhabditis elegans

Receptors in cell-cell communication lists:
- vang-1: listed by Armingol 2022; PCP pathway; membrane-bound; Dachsous homologous (PCP pathway) to Complex with Frizzled (Antagonistic effect); putative based on data